# RNA processing > messenger ribonucleoparticle (mRNP) export > TREX/THO mRNP trafficking complex > THO subcomplex > component THOC1/HPR1

Organism: Durio zibethinus
Source: MapMan bin assignment (PLAZA 5.0)

Genes assigned to this bin (1):
- Duzib106G1787

Identifier: 16.10.1.1.1
Parent bin: RNA processing > messenger ribonucleoparticle (mRNP) export > TREX/THO mRNP trafficking complex > THO subcomplex
